Pyrimidine metabolism - Stenomitos frigidus
KEGG pathway sfri00240
Organism: Stenomitos frigidus (Prokaryotes > Bacteria > Cyanobacteriota > Stenomitos)
Projected from a reference pathway through KEGG orthologs, so not all of it need apply to this organism.
Only part of this genome's gene assignments is listed here.
Class: Metabolism > Nucleotide metabolism

## Pyrimidine deoxyribonucleotide biosynthesis, UDP => dTTP (module M00938, partly present)
Step 1: UDP => dUDP. Reaction R02018.
Step 2: dUDP <=> dUTP. ATP + dUDP <=> ADP + dUTP (R02331, EC 2.7.4.6). Catalysed by nucleoside-diphosphate kinase: ndk (RBJ76_03130).
Step 3: dUTP => dUMP. Reaction R02100.
Step 4: dUMP => dTMP. 5,10-Methylenetetrahydrofolate + dUMP + NADPH + H+ <=> Tetrahydrofolate + dTMP + NADP+ (R06613, EC 2.1.1.148). Catalysed by thymidylate synthase (FAD): thyX (RBJ76_13165), thyX (RBJ76_26235).
Step 5: dTMP => dTDP. ATP + dTMP <=> ADP + dTDP (R02094, EC 2.7.4.9). Catalysed by dTMP kinase: tmk (RBJ76_17110).
Step 6: dTDP <=> dTTP. ATP + dTDP <=> ADP + dTTP (R02093, EC 2.7.4.6). Catalysed by nucleoside-diphosphate kinase: ndk.

## Pyrimidine ribonucleotide biosynthesis, UMP => UDP/UTP,CDP/CTP (module M00052, partly present)
Step 1: UMP <=> UDP. ATP + UMP <=> ADP + UDP (R00158, EC 2.7.4.22). Catalysed by uridylate kinase: pyrH (RBJ76_22975).
Step 2: UDP <=> UTP. ATP + UDP <=> ADP + UTP (R00156, EC 2.7.4.6). Catalysed by nucleoside-diphosphate kinase: ndk.
Step 3: UTP => CTP. Reaction R00571 or R00573.
Step 4: CTP <=> CDP. ATP + CDP <=> ADP + CTP (R00570, EC 2.7.4.6). Catalysed by nucleoside-diphosphate kinase: ndk.

## Further reactions
  L-Glutamine => Carbamoyl phosphate. 2 ATP + L-Glutamine + HCO3- + H2O <=> 2 ADP + Orthophosphate + L-Glutamate + Carbamoyl phosphate (R00575, EC 6.3.5.5). Catalysed by carbamoyl-phosphate synthase large subunit: carB (RBJ76_05735); carbamoyl-phosphate synthase small subunit: carA (RBJ76_20555).
  N-Carbamoyl-L-aspartate <=> (S)-Dihydroorotate. (S)-Dihydroorotate + H2O <=> N-Carbamoyl-L-aspartate (R01993, EC 3.5.2.3). Catalysed by dihydroorotase: RBJ76_03485.
  Orotate + 5-Phospho-alpha-D-ribose 1-diphosphate <=> Orotidine 5'-phosphate. Orotidine 5'-phosphate + Diphosphate <=> Orotate + 5-Phospho-alpha-D-ribose 1-diphosphate (R01870, EC 2.4.2.10). Catalysed by orotate phosphoribosyltransferase: pyrE (RBJ76_04420).
  Orotidine 5'-phosphate => UMP. Orotidine 5'-phosphate <=> UMP + CO2 (R00965, EC 4.1.1.23). Catalysed by orotidine-5'-phosphate decarboxylase: pyrF (RBJ76_16010).
  Uracil => UMP. UMP + Diphosphate <=> Uracil + 5-Phospho-alpha-D-ribose 1-diphosphate (R00966, EC 2.4.2.9). Catalysed by uracil phosphoribosyltransferase: upp (RBJ76_17195), upp (RBJ76_17365); pyrimidine operon attenuation protein / uracil phosphoribosyltransferase: pyrR (RBJ76_26570).
  UMP => Uridine. UMP + H2O <=> Uridine + Orthophosphate (R00963, EC 3.1.3.5). Catalysed by 5'/3'-nucleotidase: surE (RBJ76_06640), surE (RBJ76_24810).
  dUMP => dUDP. ATP + dUMP <=> ADP + dUDP (R02098, EC 2.7.4.9). Catalysed by dTMP kinase: tmk.
  dUMP => Deoxyuridine. dUMP + H2O <=> Deoxyuridine + Orthophosphate (R02102, EC 3.1.3.5). Catalysed by 5'/3'-nucleotidase: surE.
  dTMP => Thymidine. dTMP + H2O <=> Thymidine + Orthophosphate (R01569, EC 3.1.3.5). Catalysed by 5'/3'-nucleotidase: surE.
  UTP => dUTP. dUTP + Thioredoxin disulfide + H2O <=> UTP + Thioredoxin (R02023, EC 1.17.4.2). Catalysed by ribonucleotide reductase, class II: nrdJ (RBJ76_08385).
  CMP => Cytidine. CMP + H2O <=> Cytidine + Orthophosphate (R00511, EC 3.1.3.5). Catalysed by 5'/3'-nucleotidase: surE.
  dCDP <=> dCTP. ATP + dCDP <=> ADP + dCTP (R02326, EC 2.7.4.6). Catalysed by nucleoside-diphosphate kinase: ndk.
  dCMP => Deoxycytidine. dCMP + H2O <=> Deoxycytidine + Orthophosphate (R01664, EC 3.1.3.5). Catalysed by 5'/3'-nucleotidase: surE.
  2'-Deoxy-5-hydroxymethylcytidine-5'-diphosphate => 2'-Deoxy-5-hydroxymethylcytidine-5'-triphosphate. 2'-Deoxy-5-hydroxymethylcytidine-5'-diphosphate + ATP <=> 2'-Deoxy-5-hydroxymethylcytidine-5'-triphosphate + ADP (R00139, EC 2.7.4.6). Catalysed by nucleoside-diphosphate kinase: ndk.
  dCTP => dUTP. dCTP + H2O <=> dUTP + Ammonia (R02325, EC 3.5.4.13). Catalysed by dCTP deaminase: dcd (RBJ76_08675), dcd (RBJ76_13630).
  CTP => dCTP. dCTP + Thioredoxin disulfide + H2O <=> CTP + Thioredoxin (R02022, EC 1.17.4.2). Catalysed by ribonucleotide reductase, class II: nrdJ.
  P1,P4-Bis(5'-uridyl) tetraphosphate => UTP. P1,P4-Bis(5'-uridyl) tetraphosphate + H2O <=> UTP + UMP (R00969, EC 3.6.1.17). Catalysed by bis(5'-nucleosidyl)-tetraphosphatase: RBJ76_20450.
  3'-UMP => Uridine. 3'-UMP + H2O <=> Uridine + Orthophosphate (R01877, EC 3.1.3.6). Catalysed by 5'/3'-nucleotidase: surE.
  3'-CMP => Cytidine. 3'-CMP + H2O <=> Cytidine + Orthophosphate (R02370, EC 3.1.3.6). Catalysed by 5'/3'-nucleotidase: surE.
